Organism: Mus musculus (translated from human by orthology)
Evidence: text mining, prediction, high-throughput screens or automatic expansion of pathway diagrams; not curated as such by hand

Text-mined or predicted regulation:
- Transcription factors without a cited paper, each regulates transcription of [this gene product]: Atf3, Usf1, Usf2 [ENCODE-proximal]; Ctcf [ENCODE-proximal, PAZAR, DoRothEA confidence D]; Egr1, Esr1, Stat1, Tp53 [PAZAR, DoRothEA confidence D]; Tfap2c [JASPAR, PAZAR, DoRothEA confidence C]

Target: Gaa
Identifier: P70699
Protein name: Lysosomal alpha-glucosidase